# Biosynthesis of unsaturated fatty acids - Vibrio antiquarius
KEGG pathway vex01040
Organism: Vibrio antiquarius (Prokaryotes > Bacteria > other Gammaproteobacteria > Vibrio)
Derived from the reference map by orthology, which does not show that the pathway is active here.
Class: Metabolism > Lipid metabolism

## Reactions
Palmitoyl-CoA => Hexadecanoic acid. Palmitoyl-CoA + H2O <=> CoA + Hexadecanoic acid (R01274, EC 3.1.2.2, 3.1.2.20, 3.1.2.-). Catalysed by acyl-CoA thioesterase I: VEA_000168; acyl-CoA thioesterase II: VEA_004014; acyl-CoA thioesterase: VEA_003074.
Stearoyl-CoA => Oleoyl-CoA. Stearoyl-CoA + 2 Ferrocytochrome b5 + Oxygen + 2 H+ <=> Oleoyl-CoA + 2 Ferricytochrome b5 + 2 H2O (R02222, EC 1.14.19.1). Catalysed by stearoyl-CoA desaturase (Delta-9 desaturase): VEA_000292.
Palmitoyl-CoA => Palmitoleoyl-CoA. Palmitoyl-CoA + 2 Ferrocytochrome b5 + Oxygen + 2 H+ <=> Palmitoleoyl-CoA + 2 Ferricytochrome b5 + 2 H2O (R12173, EC 1.14.19.1). Catalysed by stearoyl-CoA desaturase (Delta-9 desaturase): VEA_000292.

## Compounds on the reference map, across all species
Palmitoyl-CoA; Arachidonate; Hexadecanoic acid; Stearoyl-CoA; Oleoyl-CoA; (9Z)-Octadecenoic acid; Oleoyl-[acyl-carrier protein]; Octadecanoic acid; Linoleate; Eicosanoyl-CoA; Linoleoyl-CoA; Arachidonyl-CoA; gamma-Linolenoyl-CoA; Dihomo-gamma-linolenate; 8,11,14-Eicosatrienoyl-CoA; Octadecanoyl-[acyl-carrier protein]; Hexadecanoyl-[acp]; Icosanoic acid; (6Z,9Z,12Z)-Octadecatrienoic acid; (9Z,12Z,15Z)-Octadecatrienoic acid; (5Z,8Z,11Z,14Z,17Z)-Icosapentaenoic acid; (4Z,7Z,10Z,13Z,16Z,19Z)-Docosahexaenoic acid; Docosanoic acid; Erucic acid; Tetracosanoic acid; (15Z)-Tetracosenoic acid; Linoleoyl-[acyl-carrier protein]; alpha-Linolenoyl-ACP; (9Z,12Z,15Z)-Octadecatrienoyl-CoA; (6Z,9Z,12Z,15Z)-Octadecatetraenoyl-CoA; (8Z,11Z,14Z,17Z)-Icosatetraenoyl-CoA; (5Z,8Z,11Z,14Z,17Z)-Icosapentaenoyl-CoA; (7Z,10Z,13Z,16Z,19Z)-Docosapentaenoyl-CoA; (9Z,12Z,15Z,18Z,21Z)-Tetracosapentaenoyl-CoA; (6Z,9Z,12Z,15Z,18Z,21Z)-Tetracosahexaenoyl-CoA; (4Z,7Z,10Z,13Z,16Z,19Z)-Docosahexaenoyl-CoA; (7Z,10Z,13Z,16Z)-Docosatetraenoyl-CoA; (9Z,12Z,15Z,18Z)-Tetracosatetraenoyl-CoA; (6Z,9Z,12Z,15Z,18Z)-Tetracosapentaenoyl-CoA; (4Z,7Z,10Z,13Z,16Z)-Docosapentaenoyl-CoA; (11Z,14Z,17Z)-Icosatrienoyl-CoA; (11Z,14Z)-Icosadienoyl-CoA; (7Z,10Z,13Z,16Z,19Z)-Docosapentaenoic acid; Icosatrienoic acid; Icosadienoic acid; Icosenoic acid; Adrenic acid; Docosanoyl-CoA; Tetracosanoyl-CoA; Icosenoyl-CoA; Docosenoyl-CoA; Tetracosenoyl-CoA; (13Z,16Z)-Docosadienoic acid; (13Z,16Z)-Docosadienoyl-CoA; Ximenoyl-CoA; Palmitoleoyl-CoA; Cerotoyl-CoA; Montanoyl-CoA; (6Z,9Z)-Octadecadienoyl-CoA; (8Z,11Z)-Icosadienoyl-CoA; (5Z,8Z,11Z)-Icosatrienoyl-CoA; (7Z,10Z,13Z)-Docosatrienoyl-CoA; Sapienoyl-CoA; cis-Vaccenoyl-CoA; Paullinoyl-CoA; (11Z,14Z,17Z,20Z,23Z)-Hexacosapentaenoyl-CoA; (13Z,16Z,19Z,22Z,25Z)-Octacosapentaenoyl-CoA; (8Z,11Z,14Z,17Z,20Z,23Z)-Hexacosahexaenoyl-CoA; (10Z,13Z,16Z,19Z,22Z,25Z)-Octacosahexaenoyl-CoA; (11Z,14Z,17Z,20Z)-Hexacosatetraenoyl-CoA; (13Z,16Z,19Z,22Z)-Octacosatetraenoyl-CoA; (8Z,11Z,14Z,17Z,20Z)-Hexacosapentaenoyl-CoA; (10Z,13Z,16Z,19Z,22Z)-Octacosapentaenoyl-CoA; (6Z,9Z)-Hexadecadienoyl-CoA
